Porphyrin metabolism - Fulvivirga maritima
KEGG pathway fmm00860
Organism: Fulvivirga maritima (Prokaryotes > Bacteria > Bacteroidota > Fulvivirga)
Genes are placed on KEGG's reference pathway by orthology. The organism may not use every step.
Class: Metabolism > Metabolism of cofactors and vitamins

[Heme biosynthesis, plants and bacteria, glutamate => heme (module M00121, complete in this genome)]
(1) L-Glutamate => L-Glutamyl-tRNA(Glu). tRNA(Glu) + L-Glutamate + ATP <=> L-Glutamyl-tRNA(Glu) + Diphosphate + AMP (R05578, EC 6.1.1.17). Catalysed by glutamyl-tRNA synthetase: gltX (LVD15_05345).
(2) L-Glutamyl-tRNA(Glu) => (S)-4-Amino-5-oxopentanoate. L-Glutamyl-tRNA(Glu) + NADPH + H+ <=> (S)-4-Amino-5-oxopentanoate + tRNA(Glu) + NADP+ (R04109, EC 1.2.1.70). Catalysed by glutamyl-tRNA reductase: hemA (LVD15_13300), hemA (LVD15_24890).
(3) (S)-4-Amino-5-oxopentanoate => 5-Aminolevulinate. 5-Aminolevulinate <=> (S)-4-Amino-5-oxopentanoate (R02272, EC 5.4.3.8). Catalysed by glutamate-1-semialdehyde 2,1-aminomutase: hemL (LVD15_15565).
(4) 5-Aminolevulinate => Porphobilinogen. 2 5-Aminolevulinate <=> Porphobilinogen + 2 H2O (R00036, EC 4.2.1.24). Catalysed by porphobilinogen synthase: hemB (LVD15_09305).
(5) Porphobilinogen => Hydroxymethylbilane. 4 Porphobilinogen + H2O <=> Hydroxymethylbilane + 4 Ammonia (R00084, EC 2.5.1.61). Catalysed by hydroxymethylbilane synthase: hemC (LVD15_10965).
(6) Hydroxymethylbilane => Uroporphyrinogen III. Hydroxymethylbilane <=> Uroporphyrinogen III + H2O (R03165, EC 4.2.1.75). Catalysed by uroporphyrinogen-III synthase: LVD15_08685.
(7) Uroporphyrinogen III => Coproporphyrinogen III. Uroporphyrinogen III <=> Coproporphyrinogen III + 4 CO2 (R03197, EC 4.1.1.37). Catalysed by uroporphyrinogen decarboxylase: hemE (LVD15_05640).
(8) Coproporphyrinogen III => Protoporphyrinogen IX. Coproporphyrinogen III + Oxygen <=> Protoporphyrinogen IX + 2 CO2 + 2 H2O (R03220, EC 1.3.3.3). Catalysed by coproporphyrinogen III oxidase: hemF (LVD15_25660). Alternatively: Coproporphyrinogen III + 2 S-Adenosyl-L-methionine <=> Protoporphyrinogen IX + 2 CO2 + 2 L-Methionine + 2 5'-Deoxyadenosine (R06895, EC 1.3.98.3). Catalysed by oxygen-independent coproporphyrinogen III oxidase: LVD15_03185, hemN (LVD15_20050).
(9) Protoporphyrinogen IX => Protoporphyrin. Protoporphyrinogen IX + 3 Quinone <=> Protoporphyrin + 3 Hydroquinone (R09489, EC 1.3.5.3). Catalysed by menaquinone-dependent protoporphyrinogen oxidase: hemG (LVD15_10300). Alternatively: Protoporphyrinogen IX + 3 Acceptor <=> Protoporphyrin + 3 Reduced acceptor (R12605, EC 1.3.99.-). Catalysed by protoporphyrinogen IX oxidase: LVD15_04650.
(10) Protoporphyrin => Heme. Protoporphyrin + Fe2+ <=> Heme + 2 H+ (R00310, EC 4.98.1.1). Catalysed by protoporphyrin/coproporphyrin ferrochelatase: hemH (LVD15_08830), hemH (LVD15_24895).

[Cobalamin biosynthesis, cobyrinate a,c-diamide => cobalamin (module M00122, partly present)]
(1) Cob(II)yrinate a,c diamide => Adenosyl cobyrinate a,c diamide. 2 ATP + 2 Cob(II)yrinate a,c diamide + [Reduced NADPH---hemoprotein reductase] <=> 2 Triphosphate + 2 Adenosyl cobyrinate a,c diamide + [Oxidized NADPH---hemoprotein reductase] (R12184, EC 2.5.1.17). Catalysed by cob(I)alamin adenosyltransferase: LVD15_12935.
(2) Adenosyl cobyrinate a,c diamide => Adenosyl cobyrinate hexaamide. Reaction R05225. No gene is listed for this step.
(3) Adenosyl cobyrinate hexaamide => Adenosyl cobinamide. Reaction R07302. No gene is listed for this step.
(4) Adenosyl cobinamide => Adenosyl cobinamide phosphate. Adenosyl cobinamide + ATP <=> Adenosyl cobinamide phosphate + ADP (R05221, EC 2.7.1.156). Catalysed by adenosylcobinamide kinase / adenosylcobinamide-phosphate guanylyltransferase: LVD15_21735. Alternatively: Adenosyl cobinamide + GTP <=> Adenosyl cobinamide phosphate + GDP (R06558, EC 2.7.1.156). Catalysed by adenosylcobinamide kinase / adenosylcobinamide-phosphate guanylyltransferase: LVD15_21735.
(5) Adenosyl cobinamide phosphate => Adenosine-GDP-cobinamide. Adenosyl cobinamide phosphate + GTP <=> Adenosine-GDP-cobinamide + Diphosphate (R05222, EC 2.7.7.62). Catalysed by adenosylcobinamide kinase / adenosylcobinamide-phosphate guanylyltransferase: LVD15_21735.
(6) New starting compound: Dimethylbenzimidazole => N1-(5-Phospho-alpha-D-ribosyl)-5,6-dimethylbenzimidazole. Nicotinate D-ribonucleotide + Dimethylbenzimidazole <=> Nicotinate + N1-(5-Phospho-alpha-D-ribosyl)-5,6-dimethylbenzimidazole + H+ (R04148, EC 2.4.2.21). Catalysed by nicotinate-nucleotide--dimethylbenzimidazole phosphoribosyltransferase: cobT (LVD15_21740).
(7) N1-(5-Phospho-alpha-D-ribosyl)-5,6-dimethylbenzimidazole => alpha-Ribazole. N1-(5-Phospho-alpha-D-ribosyl)-5,6-dimethylbenzimidazole + H2O <=> alpha-Ribazole + Orthophosphate (R04594, EC 3.1.3.73). Catalysed by alpha-ribazole phosphatase: cobC (LVD15_21750).
(8) Adenosine-GDP-cobinamide + alpha-Ribazole => Cobamide coenzyme. Cobamide coenzyme + GMP <=> Adenosine-GDP-cobinamide + alpha-Ribazole (R05223, EC 2.7.8.26). Catalysed by adenosylcobinamide-GDP ribazoletransferase: LVD15_21745.

[Siroheme biosynthesis, glutamyl-tRNA => siroheme (module M00846, partly present)]
(1) L-Glutamyl-tRNA(Glu) => (S)-4-Amino-5-oxopentanoate. Reaction R04109 (hemA), as in step 2 of module M00121.
(2) (S)-4-Amino-5-oxopentanoate => 5-Aminolevulinate. Reaction R02272 (hemL), as in step 3 of module M00121.
(3) 5-Aminolevulinate => Porphobilinogen. Reaction R00036 (hemB), as in step 4 of module M00121.
(4) Porphobilinogen => Hydroxymethylbilane. Reaction R00084 (hemC), as in step 5 of module M00121.
(5) Hydroxymethylbilane => Uroporphyrinogen III. Reaction R03165 (LVD15_08685), as in step 6 of module M00121.
(6) Uroporphyrinogen III => Precorrin 2. 2 S-Adenosyl-L-methionine + Uroporphyrinogen III <=> 2 S-Adenosyl-L-homocysteine + Precorrin 2 (R03194, EC 2.1.1.107). Catalysed by uroporphyrin-III C-methyltransferase: cobA (LVD15_12250).
(7) Precorrin 2 => Sirohydrochlorin. Precorrin 2 + NAD+ <=> Sirohydrochlorin + NADH + H+ (R03947, EC 1.3.1.76). Catalysed by precorrin-2 dehydrogenase: LVD15_12245.
(8) Sirohydrochlorin => Siroheme. Reaction R02864. No gene is listed for this step.

[Further reactions]
* Coproporphyrin III => Fe-coproporphyrin III. Fe-coproporphyrin III + 2 H+ <=> Coproporphyrin III + Fe2+ (R11329, EC 4.99.1.9). Catalysed by protoporphyrin/coproporphyrin ferrochelatase: hemH.
* Cob(I)yrinate a,c diamide => Adenosyl cobyrinate a,c diamide. Cob(I)yrinate a,c diamide + ATP <=> Adenosyl cobyrinate a,c diamide + Triphosphate (R05220, EC 2.5.1.17). Catalysed by cob(I)alamin adenosyltransferase: LVD15_12935.
* Uroporphyrinogen I => Coproporphyrinogen I. Uroporphyrinogen I <=> Coproporphyrinogen I + 4 CO2 (R04972, EC 4.1.1.37). Catalysed by uroporphyrinogen decarboxylase: hemE.
* Protoporphyrin => Magnesium protoporphyrin. ATP + Protoporphyrin + Magnesium cation + H2O <=> ADP + Orthophosphate + Magnesium protoporphyrin + 2 H+ (R03877, EC 6.6.1.1). Catalysed by magnesium chelatase subunit I: LVD15_03250.
* Bilirubin beta-diglucuronide => D-Urobilinogen. Bilirubin beta-diglucuronide + 2 H2O + 3 Reduced acceptor <=> D-Urobilinogen + 2 D-Glucuronate + 3 Acceptor (R04979, EC 3.2.1.31). Catalysed by beta-glucuronidase: LVD15_04415, LVD15_22410.
* Heme => Heme O. Heme + H2O + trans,trans-Farnesyl diphosphate <=> Heme O + Diphosphate (R07411, EC 2.5.1.141). Catalysed by heme o synthase: cyoE (LVD15_15905).
* Heme O => Heme A. Heme O + H2O + 2 Acceptor <=> Heme A + 2 Reduced acceptor (R07412, EC 1.17.99.9). Catalysed by heme a synthase: LVD15_15900.
* Cob(I)alamin => Cobamide coenzyme. ATP + Cob(I)alamin <=> Triphosphate + Cobamide coenzyme (R01492, EC 2.5.1.17). Catalysed by cob(I)alamin adenosyltransferase: LVD15_12935.
* Cobinamide => Adenosyl cobinamide. ATP + Cobinamide <=> Triphosphate + Adenosyl cobinamide (R07268, EC 2.5.1.17). Catalysed by cob(I)alamin adenosyltransferase: LVD15_12935.

[Modules complete in this genome]
* Heme biosynthesis, plants and bacteria, glutamate => heme (M00121)
